Regulon: Csa18g005650 targets
Species: Camelina sativa
Database: PlantRegMap
Method: promoter motif matches that lie in conserved elements or pass the FunTFBS conservation filter

Targets with a functional binding site (FunTFBS) (64):
Csa06g047660, Csa17g083050, Csa18g035850, Csa02g075850, Csa15g075950, Csa08g002250, Csa03g024450, Csa13g034850, Csa15g006990, Csa11g083470, Csa09g092420, Csa17g021850, Csa10g026680, Csa02g011370, Csa17g021840, Csa06g030060, Csa01g044050, Csa19g011960, Csa17g082050, Csa14g036410, Csa04g041700, Csa17g026960, Csa14g004390, Csa01g006410, Csa15g024150,
Csa19g029180, Csa14g009770, Csa20g025470, Csa06g043880, Csa04g002410, Csa18g022720, Csa14g013420, Csa17g040620, Csa19g011940, Csa02g067850, Csa10g019650, Csa09g067430, Csa04g063380, Csa17g072720, Csa20g054140, Csa03g031990, Csa18g036650, Csa00441s230, Csa14g054970, Csa10g041150, Csa02g071530, Csa01g009230, Csa09g061180, Csa09g077550, Csa00441s220,
Csa18g036660, Csa08g047190, Csa03g023600, Csa15g009570, Csa05g009930, Csa11g104030, Csa04g016640, Csa15g005310, Csa01g009220, Csa13g023120, Csa18g040630, Csa04g038850, Csa17g094840, Csa19g006580
